A KEGG organism pathway
Organism: Buttiauxella agrestis (Prokaryotes > Bacteria > Enterobacteria > Buttiauxella)
The steps and any description are KEGG's general ones. This genome's genes are matched to them by orthology.
Only part of this genome's gene assignments is listed here.

Interactions and regulation (reference wiring, genes placed by orthology)
* Key: -> activation, -| inhibition, => induced expression, =| repressed expression, --- binding, -+- dissociation, ..> indirect effect, -/- lost interaction, ... state change.
* BADSM9389_27160 [ompF] -> beta-Lactam antibiotics
* beta-Lactam antibiotics -| BADSM9389_03020 [mrcA]; BADSM9389_29680 [mrdA]; ftsI/BADSM9389_17880 [ftsI]; the complex of BADSM9389_31670 [acrB] + acrA/BADSM9389_38350 [acrA] + BADSM9389_35250 [tolC]
* beta-Lactam antibiotics -> ampG; oppB group (oppB, oppC, oppD, BADSM9389_20780 [oppA], BADSM9389_23220 [oppA], BADSM9389_26820 [oppA], BADSM9389_23180 [oppF]) (indirect effect)
* oppB group -> BADSM9389_25500 [nagZ] (indirect effect)
* ampG -> BADSM9389_25500 [nagZ] (indirect effect)
* BADSM9389_28930 [ompC] -> beta-Lactam antibiotics

Genes
* BADSM9389_25500: beta-N-acetylhexosaminidase [K01207; EC 3.2.1.52]
* acrA (BADSM9389_31660): multidrug efflux pump subunit AcrA [K03585]
* BADSM9389_38350: efflux RND transporter periplasmic adaptor subunit [K03585]
* BADSM9389_17880: peptidoglycan glycosyltransferase FtsI [K03587; EC 3.4.16.4]
* ftsI (BADSM9389_34650): peptidoglycan glycosyltransferase FtsI [K03587; EC 3.4.16.4]
* BADSM9389_03020: carboxypeptidase/penicillin-binding protein 1A [K05366; EC 2.4.99.28, 3.4.16.4]
* BADSM9389_29680: penicillin-binding protein 2 [K05515; EC 3.4.16.4]
* ampG (BADSM9389_32110): muropeptide MFS transporter AmpG [K08218]
* BADSM9389_28930: porin OmpC [K09475]
* BADSM9389_27160: membrane protein [K09476]
* BADSM9389_23180: oligopeptide ABC transporter ATP-binding protein OppF [K10823]
* BADSM9389_35250: outer membrane channel protein TolC [K12340]
* BADSM9389_20780: oligopeptide ABC transporter substrate-binding protein OppA [K15580]
* BADSM9389_23220: oligopeptide ABC transporter substrate-binding protein OppA [K15580]
* BADSM9389_26820: peptide ABC transporter substrate-binding protein [K15580]
* oppB (BADSM9389_23210): oligopeptide ABC transporter permease OppB [K15581]
* oppC (BADSM9389_23200): oligopeptide ABC transporter permease OppC [K15582]
* oppD (BADSM9389_23190): oligopeptide ABC transporter ATP-binding protein OppD [K15583]
* BADSM9389_31670: multidrug efflux RND transporter permease subunit [K18138]

The pathway described above: beta-Lactam resistance - Buttiauxella agrestis
KEGG pathway bage01501
Class: Human Diseases > Drug resistance: antimicrobial

The beta-lactam antibiotics are the most widely used group of antibiotics, which exert their effect by interfering with the structural crosslinking of peptidoglycans in bacterial cell walls. Over the past decades, a rapid increase in the number of beta-lactam-resistant clinical isolates is observed. Bacterial resistance to beta-lactam antibiotics can be achieved by any of the following strategies: producing inactivating enzymes called beta-lactamases, altering the beta-lactam targets of penicillin-binding proteins (PBPs), reducing transport of beta-lactams into the periplasmic space via changes in porins, and using the mechanisms for exclusion of beta-lactams by way of efflux pumps. Resistance may result from intrinsic properties of organisms, through gene mutations, and through plasmid- and transposon-specified genes.
